A KEGG organism pathway
Organism: Acinetobacter wanghuae (Prokaryotes > Bacteria > other Gammaproteobacteria > Acinetobacter)
Genes are placed on KEGG's reference pathway by orthology. The organism may not use every step.

Reactions:
- 3-Hydroxyanthranilate => Cinnavalininate. 2 3-Hydroxyanthranilate + 4 Oxygen <=> Cinnavalininate + 2 Superoxide + 2 Hydrogen peroxide + 2 H+ (R02670, EC 1.11.1.6). Catalysed by catalase: GFH30_01775, katE (GFH30_06585).
- Indole-3-acetaldehyde => Indole-3-acetate. Indole-3-acetaldehyde + NAD+ + H2O <=> Indole-3-acetate + NADH + H+ (R02678, EC 1.2.1.3). Catalysed by aldehyde dehydrogenase (NAD+): GFH30_07605.
- (Indol-3-yl)acetamide => Indole-3-acetate. (Indol-3-yl)acetamide + H2O <=> Indole-3-acetate + Ammonia (R03096, EC 3.5.1.4). Catalysed by amidase: GFH30_00445, GFH30_06190, GFH30_09140.
- 2-Oxoadipate => Glutaryl-CoA. 2-Oxoadipate + CoA + NAD+ <=> Glutaryl-CoA + CO2 + NADH + H+ (R01933, EC 1.2.1.-). Catalysed by dihydrolipoyl dehydrogenase: lpdA (GFH30_03890), GFH30_10950; 2-oxoglutarate dehydrogenase E2 component (dihydrolipoamide succinyltransferase): odhB (GFH30_03885).
- Crotonoyl-CoA => (S)-3-Hydroxybutanoyl-CoA. (S)-3-Hydroxybutanoyl-CoA <=> Crotonoyl-CoA + H2O (R03026, EC 4.2.1.17). Catalysed by 3-hydroxyacyl-CoA dehydrogenase / enoyl-CoA hydratase / 3-hydroxybutyryl-CoA epimerase: GFH30_10405; 3-hydroxyacyl-CoA dehydrogenase / enoyl-CoA hydratase / 3-hydroxybutyryl-CoA epimerase / enoyl-CoA isomerase: fadB (GFH30_01150).
- (S)-3-Hydroxybutanoyl-CoA => Acetoacetyl-CoA. (S)-3-Hydroxybutanoyl-CoA + NAD+ <=> Acetoacetyl-CoA + NADH + H+ (R01975, EC 1.1.1.35). Catalysed by 3-hydroxyacyl-CoA dehydrogenase / enoyl-CoA hydratase / 3-hydroxybutyryl-CoA epimerase: GFH30_10405; 3-hydroxyacyl-CoA dehydrogenase / enoyl-CoA hydratase / 3-hydroxybutyryl-CoA epimerase / enoyl-CoA isomerase: fadB.
- Acetoacetyl-CoA => Acetyl-CoA. 2 Acetyl-CoA <=> CoA + Acetoacetyl-CoA (R00238, EC 2.3.1.9). Catalysed by acetyl-CoA C-acetyltransferase: GFH30_06680, GFH30_07525, GFH30_10375, GFH30_10400.
- 5-Hydroxyindoleacetaldehyde => 5-Hydroxyindoleacetate. 5-Hydroxyindoleacetaldehyde + NAD+ + H2O <=> 5-Hydroxyindoleacetate + H+ + NADH (R04903, EC 1.2.1.3). Catalysed by aldehyde dehydrogenase (NAD+): GFH30_07605.

The pathway described above: Tryptophan metabolism - Acinetobacter wanghuae
KEGG pathway awg00380
Class: Metabolism > Amino acid metabolism
